Organism: Rubellimicrobium rubrum. Proteins placed by automatic annotation (unreviewed entries).

Sub-pathway: XMP from xanthine
Step 1 of 1: xanthine phosphoribosyltransferase (EC 2.4.2.22); hypoxanthine phosphoribosyltransferase (EC 2.4.2.8). Genes: gpt (FHG66_19835, A0A5C4MK45)
  XMP + diphosphate = xanthine + 5-phospho-alpha-D-ribose 1-diphosphate [RHEA:10800]
  IMP + diphosphate = hypoxanthine + 5-phospho-alpha-D-ribose 1-diphosphate [RHEA:17973]
  GMP + diphosphate = guanine + 5-phospho-alpha-D-ribose 1-diphosphate [RHEA:25424]

Pathway: XMP biosynthesis via salvage pathway (purine metabolism) in Rubellimicrobium rubrum.
